Pathway: Neuroactive ligand signaling - Selaginella moellendorffii
KEGG pathway smo04082
Organism: Selaginella moellendorffii (Eukaryotes > Plants > other Vascular plants > Ferns)
Projected from a reference pathway through KEGG orthologs, so not all of it need apply to this organism.
Class: Environmental Information Processing > Signaling molecules and interaction

## Interactions and regulation (reference wiring, genes placed by orthology)
  Key: -> activation, -| inhibition, => induced expression, =| repressed expression, --- binding, -+- dissociation, ..> indirect effect, -/- lost interaction, ... state change.
  L-Glutamate is linked to SELMODRAFT_403919 [SLC1A2]/SELMODRAFT_406383 [SLC1A2] (relation type not given)
  4-Aminobutanoate is linked to SELMODRAFT_112419 [SLC32A] group (SELMODRAFT_112419 [SLC32A], SELMODRAFT_126836 [SLC32A], SELMODRAFT_152799 [SLC32A], SELMODRAFT_181183 [SLC32A], SELMODRAFT_33314 [SLC32A], SELMODRAFT_404759 [SLC32A], SELMODRAFT_404762 [SLC32A], SELMODRAFT_405495 [SLC32A], SELMODRAFT_408925 [SLC32A], SELMODRAFT_42771 [SLC32A], SELMODRAFT_42776 [SLC32A], SELMODRAFT_431216 [SLC32A], SELMODRAFT_432534 [SLC32A], SELMODRAFT_78117 [SLC32A]) (relation type not given)
  Glycine is linked to SELMODRAFT_112419 [SLC32A] group (relation type not given)

## Genes
  SELMODRAFT_110120: hypothetical protein [K04345; EC 2.7.11.11]
  SELMODRAFT_137987: hypothetical protein [K04345; EC 2.7.11.11]
  AGB1-1 (SELMODRAFT_142121): hypothetical protein [K04536]
  AGB1-2 (SELMODRAFT_440157): hypothetical protein [K04536]
  SELMODRAFT_403919: hypothetical protein [K05613]
  SELMODRAFT_406383: hypothetical protein [K05613]
  SELMODRAFT_112419: hypothetical protein [K15015]
  SELMODRAFT_126836: hypothetical protein [K15015]
  SELMODRAFT_152799: hypothetical protein [K15015]
  SELMODRAFT_181183: hypothetical protein [K15015]
  SELMODRAFT_33314: hypothetical protein [K15015]
  SELMODRAFT_404759: hypothetical protein [K15015]
  SELMODRAFT_404762: hypothetical protein [K15015]
  SELMODRAFT_405495: hypothetical protein [K15015]
  SELMODRAFT_408925: hypothetical protein [K15015]
  SELMODRAFT_42771: hypothetical protein [K15015]
  SELMODRAFT_42776: hypothetical protein [K15015]
  SELMODRAFT_431216: hypothetical protein [K15015]
  SELMODRAFT_432534: hypothetical protein [K15015]
  SELMODRAFT_78117: hypothetical protein [K15015]
